Organism: Rubinisphaera brasiliensis DSM 5305, genome GCF_000165715.2 (Planctomycetota); 7 of 16 orthologous groups of one pathway present.

- RpoA, DNA-directed RNA polymerase, alpha subunit/40 kD subunit (COG0202): PLABR_RS01640 (WP_013626697.1, 436 aa), PLABR_RS10475 (WP_013628410.1, 338 aa)
- RpoB, DNA-directed RNA polymerase, beta subunit/140 kD subunit (COG0085): PLABR_RS10080 (WP_013628335.1, 1238 aa)
- RpoC, DNA-directed RNA polymerase, beta' subunit/160 kD subunit (COG0086): PLABR_RS10075 (WP_013628334.1, 1454 aa)
- RpoD, DNA-directed RNA polymerase, sigma subunit (sigma70/sigma32) (COG0568): PLABR_RS00740 (WP_013626516.1, 332 aa), PLABR_RS00795 (WP_013626527.1, 575 aa), PLABR_RS17325 (WP_013629757.1, 286 aa), PLABR_RS22440 (WP_013630754.1, 555 aa), PLABR_RS27200 (WP_041398861.1, 563 aa)
- RpoE, DNA-directed RNA polymerase specialized sigma subunit, sigma24 family (COG1595): PLABR_RS00360 (WP_013626444.1, 191 aa), PLABR_RS00650 (WP_013626499.1, 227 aa), PLABR_RS03030 (WP_013626964.1, 293 aa), PLABR_RS03610 (WP_013627077.1, 185 aa), PLABR_RS04195 (WP_013627191.1, 187 aa), PLABR_RS04415 (WP_013627233.1, 202 aa), PLABR_RS04680 (WP_041397738.1, 194 aa), PLABR_RS05890 (WP_013627521.1, 194 aa), PLABR_RS11070 (WP_013628524.1, 208 aa), PLABR_RS11900 (WP_013628693.1, 209 aa), PLABR_RS13520 (WP_013629007.1, 206 aa), PLABR_RS14125 (WP_052299442.1, 205 aa), PLABR_RS15025 (WP_150106080.1, 181 aa), PLABR_RS15085 (WP_013629307.1, 178 aa), PLABR_RS15680 (WP_013629431.1, 184 aa), PLABR_RS16180 (WP_013629534.1, 189 aa), PLABR_RS16255 (WP_013629549.1, 194 aa), PLABR_RS16485 (WP_013629592.1, 217 aa), PLABR_RS16720 (WP_013629639.1, 215 aa), PLABR_RS18490 (WP_013629990.1, 210 aa), PLABR_RS18950 (WP_013630079.1, 173 aa), PLABR_RS19605 (WP_081460534.1, 205 aa), PLABR_RS19805 (WP_013630243.1, 229 aa), PLABR_RS20525 (WP_013630386.1, 195 aa), PLABR_RS21150 (WP_013630498.1, 178 aa), PLABR_RS21235 (WP_150106287.1, 172 aa), PLABR_RS23575 (WP_013630971.1, 194 aa), PLABR_RS23735 (WP_013631001.1, 226 aa), PLABR_RS25020 (WP_013629275.1, 198 aa), PLABR_RS26220 (WP_150106111.1, 385 aa)
- RpoN, DNA-directed RNA polymerase specialized sigma subunit, sigma54 homolog (COG1508): PLABR_RS23690 (WP_013630992.1, 490 aa)
- FliA, DNA-directed RNA polymerase specialized sigma subunit (COG1191): PLABR_RS07085 (WP_013627753.1, 259 aa)
Not found in this genome: RpoE (COG3343), RpoEps (COG5503), RpoF (COG1460), RpoZ (COG1758), RPB5 (COG2012), RPB7 (COG1095), RPB9 (COG1594), RPB11 (COG1761), RPC10 (COG1996)

Pathway or system: RNA polymerase.
